Quorum sensing - Streptococcus vestibularis
KEGG pathway svb02024
Organism: Streptococcus vestibularis (Prokaryotes > Bacteria > Bacilli > Streptococcus)
Genes are placed on KEGG's reference pathway by orthology. The organism may not use every step.
Class: Cellular Processes > Cellular community - prokaryotes

[Interactions and regulation (reference wiring, genes placed by orthology)]
* Key: -> activation, -| inhibition, => induced expression, =| repressed expression, --- binding, -+- dissociation, ..> indirect effect, -/- lost interaction, ... state change.
* hk09 -> rr09 (phosphorylation)
* rr09 => rr09; hk09
* Oxygen -> ciaH
* ciaH -> copR (phosphorylation)
* plcR => comX
* rr09 => comA
* luxS is linked to R-THMF (relation type not given)
* hk04 -> baeR (phosphorylation)
* baeR => nsuP; hk04; baeR; srtF_1; nisE; nisG

[Genes]
* luxS (NCTC12167_00429): S-ribosylhomocysteine lyase / Autoinducer-2 production protein LuxS [K07173; EC 4.4.1.21]
* trpE (NCTC12167_01534): anthranilate synthase component I [K01657; EC 4.1.3.27]
* trpG (NCTC12167_01533): para-aminobenzoate/anthranilate synthase glutamine amidotransferase component II [K01658; EC 4.1.3.27]
* aroF_1 (NCTC12167_01664): 3-deoxy-7-phosphoheptulonate synthase [K01626; EC 2.5.1.54]
* aroF_2 (NCTC12167_01665): putative 3-deoxy-7-phosphoheptulonate synthase [K01626; EC 2.5.1.54]
* livK (NCTC12167_00384): branched-chain amino acid ABC transporter substrate-binding protein [K01999]
* livH (NCTC12167_00385): branched-chain amino acid ABC transporter permease [K01997]
* livM (NCTC12167_00386): branched-chain amino acid ABC transporter permease [K01998]
* livG (NCTC12167_00387): branched-chain amino acid ABC transporter ATPase [K01995]
* livF (NCTC12167_00388): high-affinity branched-chain amino acid transport ATP-binding protein livF [K01996]
* hk09 (NCTC12167_00872): histidine kinase [K07706; EC 2.7.13.3]
* rr09 (NCTC12167_00873): response regulator (homolog to BlpR Spn) [K07707]
* ciaH (NCTC12167_00815): sensor protein ciaH [K14982; EC 2.7.13.3]
* copR (NCTC12167_00814): transcriptional activator protein CopR [K14983]
* oppA (NCTC12167_00212): oligopeptide-binding protein precursor [K15580]
* amiA_1 (NCTC12167_01395): ABC-type oligopeptide transport system, periplasmic component [K15580]
* amiA_2 (NCTC12167_01759): oligopeptide binding protein 3 [K15580]
* oppB (NCTC12167_00213): oligopeptide transport system permease OppB [K15581]
* gsiC (NCTC12167_01394): oligopeptide ABC uptake transporter membrane-binding protein [K15581]
* oppC_1 (NCTC12167_00214): oligopeptide transport system permease [K15582]
* oppC_2 (NCTC12167_01393): ABC transporter permease [K15582]
* gsiA_1 (NCTC12167_00215): oligopeptide ABC transporter ATP-binding protein [K15583]
* gsiA_3 (NCTC12167_01392): dipeptide/oligopeptide/nickel ABC transporter ATPase [K15583]
* gsiA_2 (NCTC12167_00216): oligopeptidepermease [K10823]
* amiF1 (NCTC12167_01391): oligopeptide ABC uptake transporter ATP-binding protein [K10823]
* plcR (NCTC12167_00310): transcriptional regulator [K20342]
* comX (NCTC12167_00176): transcriptional regulator [K12296]
* comA (NCTC12167_00311): ABC transporter [K20344]
* yidC (NCTC12167_00282): membrane protein OxaA [K03217]
* misCA (NCTC12167_01753): preprotein translocase subunit YidC [K03217]
* secE (NCTC12167_00243): preprotein translocase SecE subunit [K03073]
* NCTC12167_00657: preprotein translocase subunit SecG [K03075]
* secY_1 (NCTC12167_01339): preprotein translocase subunit secY [K03076]
* secY_2 (NCTC12167_01847): preprotein translocase subunit SecY [K03076]
* NCTC12167_00228: putative preprotein translocase, YajC subunit [K03210]
* secA_1 (NCTC12167_01335): protein translocase subunit secA [K03070; EC 7.4.2.8]
* secA_2 (NCTC12167_01666): preprotein translocase subunit SecA [K03070; EC 7.4.2.8]
* ftsY (NCTC12167_01385): cell division protein FtsY [K03110]
* ffh (NCTC12167_00884): signal recognition particle protein [K03106; EC 3.6.5.4]
* nsuP (NCTC12167_00258): lantibiotic leader peptide processing serine protease [K20486; EC 3.4.21.-]
* hk04 (NCTC12167_00898): sensor histidine kinase [K20487; EC 2.7.13.3]
* baeR (NCTC12167_00897): DNA-binding response regulator, OmpR family [K20488]
* srtF_1 (NCTC12167_00893): lantibiotic transport ATP-binding protein srtF [K20490]
* nisE (NCTC12167_00894): nisE [K20491]
* nisG (NCTC12167_00895): nisG [K20492]
